# Vesicle trafficking > multi-pathway trafficking regulation > clathrin coated vesicle (CCV) machinery > CCV accessory factor activities

Organism: Oryza sativa Japonica Group
Source: MapMan bin assignment (MapMan store resource 541)

Vesicle trafficking > multi-pathway trafficking regulation > clathrin coated vesicle (CCV) machinery > CCV accessory factor activities > adaptor protein (ECA1/2) (6):
LOC107276103, LOC9270026, LOC4339517, LOC4323889, LOC9270756, LOC4328473

Vesicle trafficking > multi-pathway trafficking regulation > clathrin coated vesicle (CCV) machinery > CCV accessory factor activities > regulatory protein (MTV1) (1):
- LOC_Os01g13160

Vesicle trafficking > multi-pathway trafficking regulation > clathrin coated vesicle (CCV) machinery > CCV accessory factor activities > clathrin uncoating protein (AUL) (6):
- LOC4339717 (auxilin-like protein 1)
- LOC4331953 (J domain-containing protein required for chloroplast accumulation response 1)
- LOC4326280 (auxilin-related protein 1)
- LOC4352459 (auxilin-related protein 2)
- LOC9272429 (auxilin-related protein 2)
- LOC4326602 (auxilin-like protein 1)

Vesicle trafficking > multi-pathway trafficking regulation > clathrin coated vesicle (CCV) machinery > CCV accessory factor activities > clathrin assembly protein (PICALM9) (1):
LOC4345791

Vesicle trafficking > multi-pathway trafficking regulation > clathrin coated vesicle (CCV) machinery > CCV accessory factor activities > clathrin cargo adaptor (Epsin) (3):
LOC4327195 LOC4336871 LOC9268417

Vesicle trafficking > multi-pathway trafficking regulation > clathrin coated vesicle (CCV) machinery > CCV accessory factor activities > accessory protein (PlCALM3) (2):
- LOC4331047 (putative clathrin assembly protein At5g35200)
- LOC4340282 (putative clathrin assembly protein At5g35200)

Identifier: 22.5.1.8
Parent bin: Vesicle trafficking > multi-pathway trafficking regulation > clathrin coated vesicle (CCV) machinery
Child terms with annotated genes: Vesicle trafficking > multi-pathway trafficking regulation > clathrin coated vesicle (CCV) machinery > CCV accessory factor activities > adaptor protein (ECA1/2) (6); Vesicle trafficking > multi-pathway trafficking regulation > clathrin coated vesicle (CCV) machinery > CCV accessory factor activities > regulatory protein (MTV1) (1); Vesicle trafficking > multi-pathway trafficking regulation > clathrin coated vesicle (CCV) machinery > CCV accessory factor activities > clathrin uncoating protein (AUL) (6); Vesicle trafficking > multi-pathway trafficking regulation > clathrin coated vesicle (CCV) machinery > CCV accessory factor activities > clathrin assembly protein (PICALM9) (1); Vesicle trafficking > multi-pathway trafficking regulation > clathrin coated vesicle (CCV) machinery > CCV accessory factor activities > clathrin cargo adaptor (Epsin) (3); Vesicle trafficking > multi-pathway trafficking regulation > clathrin coated vesicle (CCV) machinery > CCV accessory factor activities > accessory protein (PlCALM3) (2)
